One subsystem of EMBL GEMs Aureimonas ureilytica NS365, a genome-scale metabolic model of Aureimonas ureilytica NS365: 4 reactions and 1 gene.
The model file names no subsystems; reactions are grouped by the subsystem or pathway that their identifiers have in BiGG, VMH, KEGG or MetaCyc, so a group may be only a fragment of its pathway.

1. PLCD
   H2O + Phosphatidyl 1D myo inositol → 1,2-Diacyl-sn-glycerol (dihexadecanoyl, n-C16:0) + H+ + 1D-myo-Inositol 1-phosphate  (cytosol)
   Genes: WP_058600976.1

2. PLIPA1E160, EC 3.1.1.32
   H2O + Phosphatidylethanolamine (dihexadecanoyl, n-C16:0) → 2-Acyl-sn-glycero-3-phosphoethanolamine (n-C16:0) + H+ + Hexadecanoate (n-C16:0)  (cytosol)

3. PLIPA1E180, EC 3.1.1.32
   H2O + Phosphatidylethanolamine (dioctadecanoyl, n-C18:0) → 2-Acyl-sn-glycero-3-phosphoethanolamine (n-C18:0) + H+ + Octadecanoate (n-C18:0)  (cytosol)

4. FAS200
   3 H+ + Malonyl-CoA + 2 NADPH + Octadecanoate (n-C18:0) → CO2 + CoA + H2O + 2 NADP+ + Arachidic acid  (cytosol)

Subsystem: Fatty Acid Metabolism